EMBL GEMs Acinetobacter larvae BRTC 1: Aromatic Acid Breakdown
Organism: Acinetobacter larvae BRTC 1
3 reactions and 3 genes.
The model file names no subsystems; reactions are grouped by the subsystem or pathway that their identifiers have in BiGG, VMH, KEGG or MetaCyc, so a group may be only a fragment of its pathway.

1. HPA permease
   H+ [periplasm] + 3 Hydroxyphenylacetic acid [periplasm] → H+ [cytosol] + 3 Hydroxyphenylacetic acid [cytosol]
   Genes: WP_067551651.1 or WP_067554650.1

2. HPA monooxygenase, EC 1.14.14.9
   H+ + Nicotinamide adenine dinucleotide - reduced + O2 + 3 Hydroxyphenylacetic acid → H2O + Nicotinamide adenine dinucleotide + 3-4-Dihydroxyphenylacetate  (cytosol)

3. Phenylacetic acid transport via outer membrane porin
   Phenylacetic acid [extracellular space] ⇌ Phenylacetic acid [periplasm]
   Genes: WP_067553921.1